MapMan bin: Phytohormone action > brassinosteroid > perception and signal transduction
Species: Arabidopsis thaliana
Database: MapMan bin assignment (PLAZA 5.0)
Identifier: 11.3.2
Parent bin: Phytohormone action > brassinosteroid
Child terms with annotated genes: Phytohormone action > brassinosteroid > perception and signal transduction > receptor complex (22); Phytohormone action > brassinosteroid > perception and signal transduction > protein phosphatase (BSU/BSL) (4); Phytohormone action > brassinosteroid > perception and signal transduction > protein kinase (BIN2) (2); Phytohormone action > brassinosteroid > perception and signal transduction > transcription factor (BES/BZR) (6); Phytohormone action > brassinosteroid > perception and signal transduction > scaffold protein (TTL) (4)

Phytohormone action > brassinosteroid > perception and signal transduction > receptor complex (22):
BAK1, BSK3, BSK11, BSK8, SERK2, SERK1, SERK4, BSK2, BRL1, BSK7, BKI1, BSK10, BRI1, BRL2, BSK9, SSP, SERK5, BSK5, BSK6, BRL3, BSK1, BSK4

Phytohormone action > brassinosteroid > perception and signal transduction > protein phosphatase (BSU/BSL) (4):
BSL1, BSL2, BSL3, BSU1

Phytohormone action > brassinosteroid > perception and signal transduction > protein kinase (BIN2) (2):
GSK1, SKdZeta

Phytohormone action > brassinosteroid > perception and signal transduction > transcription factor (BES/BZR) (6):
BEH2 BEH3 BES1 BZR1 BEH4 BEH1

Phytohormone action > brassinosteroid > perception and signal transduction > scaffold protein (TTL) (4):
TTL1, TTL2, TTL3, TTL4
